Transport, extracellular in uncultured Blautia sp ERR1022314 (part 1 of 2)
Subsystem of AGORA2 uncultured Blautia sp ERR1022314, a genome-scale metabolic model of uncultured Blautia sp ERR1022314, version 2.01. It holds 132 reactions and 273 genes.

1. 1,2 diacylglycerol transport (extracellular to cytoplasm, n-C18:0) (12DGR180ti)
   1,2-Diacyl-sn-glycerol (dioctadecanoyl, n-C18:0) [extracellular space] → 1,2-Diacyl-sn-glycerol (dioctadecanoyl, n-C18:0) [cytosol]

2. Acetaldehyde Reversible Transport (ACALDt)
   Acetaldehyde [extracellular space] ⇌ Acetaldehyde [cytosol]

3. N-Acetyl-D-glucosamine transport via PEP:Pyr PTS (ACGApts), EC 2.7.1.69
   N-acetyl-D-glucosamine [extracellular space] + Phosphoenolpyruvate [cytosol] → N-acetyl-D-glucosamine 6-phosphate(2-) [cytosol] + Pyruvate [cytosol]
   Genes: uncultured_Blautia_sp_ERR1022314.RAST.CDS.5635 and (uncultured_Blautia_sp_ERR1022314.RAST.CDS.5142 or uncultured_Blautia_sp_ERR1022314.RAST.CDS.5633 or uncultured_Blautia_sp_ERR1022314.RAST.CDS.4849)

4. acetate transporter (ACtr)
   Acetate [extracellular space] ⇌ Acetate [cytosol]

5. Adenosylcobalamin transport via ABC system (ADOCBLabc)
   Adenosylcobalamin [extracellular space] + ATP [cytosol] + Water [cytosol] → Adenosylcobalamin [cytosol] + ADP [cytosol] + proton [cytosol] + hydrogenphosphate [cytosol]
   Genes: uncultured_Blautia_sp_ERR1022314.RAST.CDS.4801 or (uncultured_Blautia_sp_ERR1022314.RAST.CDS.4248 or uncultured_Blautia_sp_ERR1022314.RAST.CDS.4800) or uncultured_Blautia_sp_ERR1022314.RAST.CDS.4247

6. D-alanyl-D-alanine (DalaDala) transport via ABC system (ALAALAabc)
   D-Alanyl-D-alanine [extracellular space] + ATP [cytosol] + Water [cytosol] → ADP [cytosol] + D-Alanyl-D-alanine [cytosol] + proton [cytosol] + hydrogenphosphate [cytosol]
   Genes: (uncultured_Blautia_sp_ERR1022314.RAST.CDS.1768 or uncultured_Blautia_sp_ERR1022314.RAST.CDS.5825 or uncultured_Blautia_sp_ERR1022314.RAST.CDS.1486) or (uncultured_Blautia_sp_ERR1022314.RAST.CDS.1487 or uncultured_Blautia_sp_ERR1022314.RAST.CDS.2637 or uncultured_Blautia_sp_ERR1022314.RAST.CDS.4884 or uncultured_Blautia_sp_ERR1022314.RAST.CDS.5826 or uncultured_Blautia_sp_ERR1022314.RAST.CDS.1769) or (uncultured_Blautia_sp_ERR1022314.RAST.CDS.1770 or uncultured_Blautia_sp_ERR1022314.RAST.CDS.1488 or uncultured_Blautia_sp_ERR1022314.RAST.CDS.159) or uncultured_Blautia_sp_ERR1022314.RAST.CDS.5052

7. L-alanyl-L-aspartate transport via ABC system (ALAASPabc)
   L-alanyl-L-aspartate [extracellular space] + ATP [cytosol] + Water [cytosol] → ADP [cytosol] + L-alanyl-L-aspartate [cytosol] + proton [cytosol] + hydrogenphosphate [cytosol]
   Genes: (uncultured_Blautia_sp_ERR1022314.RAST.CDS.3690 or uncultured_Blautia_sp_ERR1022314.RAST.CDS.1343 or uncultured_Blautia_sp_ERR1022314.RAST.CDS.2638) or uncultured_Blautia_sp_ERR1022314.RAST.CDS.4887 or uncultured_Blautia_sp_ERR1022314.RAST.CDS.2636

8. L-alanyl-L-glutamine transport via ABC system (ALAGLNabc)
   L-alanyl-L-glutamine [extracellular space] + ATP [cytosol] + Water [cytosol] → ADP [cytosol] + L-alanyl-L-glutamine [cytosol] + proton [cytosol] + hydrogenphosphate [cytosol]
   Genes: (uncultured_Blautia_sp_ERR1022314.RAST.CDS.2638 or uncultured_Blautia_sp_ERR1022314.RAST.CDS.1343 or uncultured_Blautia_sp_ERR1022314.RAST.CDS.3690) or uncultured_Blautia_sp_ERR1022314.RAST.CDS.4887 or uncultured_Blautia_sp_ERR1022314.RAST.CDS.2636

9. L-alanyl-L-glutamate transport via ABC system (ALAGLUabc)
   L-alanyl-L-glutamate [extracellular space] + ATP [cytosol] + Water [cytosol] → ADP [cytosol] + L-alanyl-L-glutamate [cytosol] + proton [cytosol] + hydrogenphosphate [cytosol]
   Genes: (uncultured_Blautia_sp_ERR1022314.RAST.CDS.3690 or uncultured_Blautia_sp_ERR1022314.RAST.CDS.2638 or uncultured_Blautia_sp_ERR1022314.RAST.CDS.1343) or uncultured_Blautia_sp_ERR1022314.RAST.CDS.4887 or uncultured_Blautia_sp_ERR1022314.RAST.CDS.2636

10. L-alanylglycine transport via ABC system (ALAGLYabc)
   L-alanylglycine [extracellular space] + ATP [cytosol] + Water [cytosol] → ADP [cytosol] + L-alanylglycine [cytosol] + proton [cytosol] + hydrogenphosphate [cytosol]
   Genes: (uncultured_Blautia_sp_ERR1022314.RAST.CDS.2638 or uncultured_Blautia_sp_ERR1022314.RAST.CDS.1343 or uncultured_Blautia_sp_ERR1022314.RAST.CDS.3690) or uncultured_Blautia_sp_ERR1022314.RAST.CDS.4887 or uncultured_Blautia_sp_ERR1022314.RAST.CDS.2636

11. L-alanyl-L-histidine transport via ABC system (ALAHISabc)
   L-alanyl-L-histidine [extracellular space] + ATP [cytosol] + Water [cytosol] → ADP [cytosol] + L-alanyl-L-histidine [cytosol] + proton [cytosol] + hydrogenphosphate [cytosol]
   Genes: (uncultured_Blautia_sp_ERR1022314.RAST.CDS.3690 or uncultured_Blautia_sp_ERR1022314.RAST.CDS.2638 or uncultured_Blautia_sp_ERR1022314.RAST.CDS.1343) or uncultured_Blautia_sp_ERR1022314.RAST.CDS.4887 or uncultured_Blautia_sp_ERR1022314.RAST.CDS.2636

12. L-alanyl-L-leucine transport via ABC system (ALALEUabc)
   L-alanyl-L-leucine [extracellular space] + ATP [cytosol] + Water [cytosol] → ADP [cytosol] + L-alanyl-L-leucine [cytosol] + proton [cytosol] + hydrogenphosphate [cytosol]
   Genes: (uncultured_Blautia_sp_ERR1022314.RAST.CDS.3690 or uncultured_Blautia_sp_ERR1022314.RAST.CDS.1343 or uncultured_Blautia_sp_ERR1022314.RAST.CDS.2638) or uncultured_Blautia_sp_ERR1022314.RAST.CDS.4887 or uncultured_Blautia_sp_ERR1022314.RAST.CDS.2636

13. L-alanyl-L-threonine transport via ABC system (ALATHRabc)
   L-alanyl-L-threonine [extracellular space] + ATP [cytosol] + Water [cytosol] → ADP [cytosol] + L-alanyl-L-threonine [cytosol] + proton [cytosol] + hydrogenphosphate [cytosol]
   Genes: (uncultured_Blautia_sp_ERR1022314.RAST.CDS.3690 or uncultured_Blautia_sp_ERR1022314.RAST.CDS.2638 or uncultured_Blautia_sp_ERR1022314.RAST.CDS.1343) or uncultured_Blautia_sp_ERR1022314.RAST.CDS.4887 or uncultured_Blautia_sp_ERR1022314.RAST.CDS.2636

14. L-alanine transport in via proton symport (ALAt2)
   L-alanine [extracellular space] + proton [extracellular space] → L-alanine [cytosol] + proton [cytosol]
   Genes: uncultured_Blautia_sp_ERR1022314.RAST.CDS.6910

15. Alanine-Sodium symporter (ALAt4r)
   L-alanine [extracellular space] + Sodium [extracellular space] ⇌ L-alanine [cytosol] + Sodium [cytosol]
   Genes: uncultured_Blautia_sp_ERR1022314.RAST.CDS.6910

16. Allatoin transport in via proton symport (ALLTNt2r)
   Allantoin [extracellular space] + proton [extracellular space] ⇌ Allantoin [cytosol] + proton [cytosol]
   Genes: uncultured_Blautia_sp_ERR1022314.RAST.CDS.268

17. S-adenosyl-L-methionine transport in via proton symport (AMETt2)
   S-Adenosyl-L-methionine [extracellular space] + proton [extracellular space] → S-Adenosyl-L-methionine [cytosol] + proton [cytosol]

18. arbutin transport via PEP:Pyr PTS (ARBTpts)
   Arbutin [extracellular space] + Phosphoenolpyruvate [cytosol] → Arbutin 6-phosphate [cytosol] + Pyruvate [cytosol]
   Genes: (uncultured_Blautia_sp_ERR1022314.RAST.CDS.5142 or uncultured_Blautia_sp_ERR1022314.RAST.CDS.5633 or uncultured_Blautia_sp_ERR1022314.RAST.CDS.4849) and uncultured_Blautia_sp_ERR1022314.RAST.CDS.5635

19. L-arabinose transport via ABC system (ARBabc), EC 3.6.3.17
   L-arabinose [extracellular space] + ATP [cytosol] + Water [cytosol] → ADP [cytosol] + L-arabinose [cytosol] + proton [cytosol] + hydrogenphosphate [cytosol]
   Genes: uncultured_Blautia_sp_ERR1022314.RAST.CDS.2269

20. L-aspartate reversible transport via proton symport (ASPt2r)
   L-aspartate [extracellular space] + proton [extracellular space] ⇌ L-aspartate [cytosol] + proton [cytosol]
   Genes: uncultured_Blautia_sp_ERR1022314.RAST.CDS.6075 or uncultured_Blautia_sp_ERR1022314.RAST.CDS.2471 or uncultured_Blautia_sp_ERR1022314.RAST.CDS.4152

21. Transport of (R)-3-hydroxybutanoate [extraorganism-cytosol](passive) (BHBtp)
   (R)-3-hydroxybutyrate [extracellular space] ⇌ (R)-3-hydroxybutyrate [cytosol]
   Genes: uncultured_Blautia_sp_ERR1022314.RAST.CDS.1119 or uncultured_Blautia_sp_ERR1022314.RAST.CDS.2928 or uncultured_Blautia_sp_ERR1022314.RAST.CDS.2552

22. Biotin transport via ABC system (BTNabc)
   ATP [cytosol] + Biotin [extracellular space] + Water [cytosol] → ADP [cytosol] + Biotin [cytosol] + proton [cytosol] + hydrogenphosphate [cytosol]
   Genes: uncultured_Blautia_sp_ERR1022314.RAST.CDS.1555 or uncultured_Blautia_sp_ERR1022314.RAST.CDS.4596

23. butanesulfonate transport via ABC system (BUTSO3abc)
   ATP [cytosol] + butanesulfonate [extracellular space] + Water [cytosol] → ADP [cytosol] + butanesulfonate [cytosol] + proton [cytosol] + hydrogenphosphate [cytosol]
   Genes: uncultured_Blautia_sp_ERR1022314.RAST.CDS.671

24. Calcium transport via proton antiport, irreversible (CAt4i)
   calcium(2+) [extracellular space] + proton [cytosol] → calcium(2+) [cytosol] + proton [extracellular space]

25. Cob(1)alamin transport via ABC system (CBL1abc), EC 3.6.3.33
   ATP [cytosol] + Cob(I)alamin [extracellular space] + Water [cytosol] → ADP [cytosol] + Cob(I)alamin [cytosol] + proton [cytosol] + hydrogenphosphate [cytosol]
   Genes: ((uncultured_Blautia_sp_ERR1022314.RAST.CDS.4800 or uncultured_Blautia_sp_ERR1022314.RAST.CDS.4248) and uncultured_Blautia_sp_ERR1022314.RAST.CDS.4801) or uncultured_Blautia_sp_ERR1022314.RAST.CDS.4247

26. Cob(II)alamin transport via ABC system (CBL2abc)
   ATP [cytosol] + Cob(II)alamin [extracellular space] + Water [cytosol] → ADP [cytosol] + Cob(II)alamin [cytosol] + proton [cytosol] + hydrogenphosphate [cytosol]
   Genes: uncultured_Blautia_sp_ERR1022314.RAST.CDS.4801 and (uncultured_Blautia_sp_ERR1022314.RAST.CDS.4800 or uncultured_Blautia_sp_ERR1022314.RAST.CDS.4248)

27. cadmium transport out via ABC system (CD2abc1), EC 3.6.3.3, 3.6.3.46
   ATP [cytosol] + Cadmium [cytosol] + Water [cytosol] → ADP [cytosol] + Cadmium [extracellular space] + proton [cytosol] + hydrogenphosphate [cytosol]
   Genes: uncultured_Blautia_sp_ERR1022314.RAST.CDS.6533 or uncultured_Blautia_sp_ERR1022314.RAST.CDS.5831 or uncultured_Blautia_sp_ERR1022314.RAST.CDS.2626 or uncultured_Blautia_sp_ERR1022314.RAST.CDS.2137 or uncultured_Blautia_sp_ERR1022314.RAST.CDS.2627 or uncultured_Blautia_sp_ERR1022314.RAST.CDS.1268 or uncultured_Blautia_sp_ERR1022314.RAST.CDS.3601 or uncultured_Blautia_sp_ERR1022314.RAST.CDS.4675 or uncultured_Blautia_sp_ERR1022314.RAST.CDS.3877 or uncultured_Blautia_sp_ERR1022314.RAST.CDS.3351 or uncultured_Blautia_sp_ERR1022314.RAST.CDS.1752

28. cellobiose transport via PEPPyr PTS (CELBpts)
   cellobiose [extracellular space] + Phosphoenolpyruvate [cytosol] → 6-Phospho-beta-D-glucosyl-(1,4)-D-glucose [cytosol] + Pyruvate [cytosol]
   Genes: uncultured_Blautia_sp_ERR1022314.RAST.CDS.5856

29. L-cysteinylglycine transport via ABC system (CGLYabc)
   ATP [cytosol] + L-cysteinylglycine [extracellular space] + Water [cytosol] → ADP [cytosol] + L-cysteinylglycine [cytosol] + proton [cytosol] + hydrogenphosphate [cytosol]
   Genes: (uncultured_Blautia_sp_ERR1022314.RAST.CDS.2638 or uncultured_Blautia_sp_ERR1022314.RAST.CDS.1343 or uncultured_Blautia_sp_ERR1022314.RAST.CDS.3690) or (uncultured_Blautia_sp_ERR1022314.RAST.CDS.1768 or uncultured_Blautia_sp_ERR1022314.RAST.CDS.1486 or uncultured_Blautia_sp_ERR1022314.RAST.CDS.5825) or uncultured_Blautia_sp_ERR1022314.RAST.CDS.4887 or (uncultured_Blautia_sp_ERR1022314.RAST.CDS.1769 or uncultured_Blautia_sp_ERR1022314.RAST.CDS.4884 or uncultured_Blautia_sp_ERR1022314.RAST.CDS.5826 or uncultured_Blautia_sp_ERR1022314.RAST.CDS.1487 or uncultured_Blautia_sp_ERR1022314.RAST.CDS.2637) or (uncultured_Blautia_sp_ERR1022314.RAST.CDS.1770 or uncultured_Blautia_sp_ERR1022314.RAST.CDS.1488 or uncultured_Blautia_sp_ERR1022314.RAST.CDS.159) or uncultured_Blautia_sp_ERR1022314.RAST.CDS.5052 or uncultured_Blautia_sp_ERR1022314.RAST.CDS.2636

30. Chloride/proton antiport (CLt4r)
   2 Chloride [extracellular space] + proton [cytosol] ⇌ 2 Chloride [cytosol] + proton [extracellular space]
   Genes: uncultured_Blautia_sp_ERR1022314.RAST.CDS.6641

31. CO2 Transporter via Diffusion (CO2t)
   Carbon dioxide [extracellular space] ⇌ Carbon dioxide [cytosol]

32. chromate transport out via proton antiport (CRO4t3)
   chromate [cytosol] + proton [extracellular space] ⇌ chromate [extracellular space] + proton [cytosol]
   Genes: uncultured_Blautia_sp_ERR1022314.RAST.CDS.1462 or uncultured_Blautia_sp_ERR1022314.RAST.CDS.1463 or uncultured_Blautia_sp_ERR1022314.RAST.CDS.303

33. cytosine transport in via proton symport (CSNt2)
   cytosine [extracellular space] + proton [extracellular space] → cytosine [cytosol] + proton [cytosol]
   Genes: uncultured_Blautia_sp_ERR1022314.RAST.CDS.268

34. D-Alanine Transport via Proton Symport (DALAt2r)
   D-alanine [extracellular space] + proton [extracellular space] ⇌ D-alanine [cytosol] + proton [cytosol]
   Genes: uncultured_Blautia_sp_ERR1022314.RAST.CDS.6910

35. 2-dehydro-3-deoxy-D-gluconate transport via proton symport, reversible (DDGLCNt2r)
   2-Dehydro-3-deoxy-D-gluconate [extracellular space] + proton [extracellular space] ⇌ 2-Dehydro-3-deoxy-D-gluconate [cytosol] + proton [cytosol]
   Genes: uncultured_Blautia_sp_ERR1022314.RAST.CDS.3262 or uncultured_Blautia_sp_ERR1022314.RAST.CDS.149 or uncultured_Blautia_sp_ERR1022314.RAST.CDS.3567

36. Deoxyribose transport via ABC system (DRIBabc)
   ATP [cytosol] + 2-deoxy-D-ribose [extracellular space] + Water [cytosol] → ADP [cytosol] + 2-deoxy-D-ribose [cytosol] + proton [cytosol] + hydrogenphosphate [cytosol]
   Genes: uncultured_Blautia_sp_ERR1022314.RAST.CDS.5316 and (uncultured_Blautia_sp_ERR1022314.RAST.CDS.2270 or uncultured_Blautia_sp_ERR1022314.RAST.CDS.3113 or uncultured_Blautia_sp_ERR1022314.RAST.CDS.2310 or uncultured_Blautia_sp_ERR1022314.RAST.CDS.4863)

37. D-Lactate Transport via Proton Symport (D_LACt2)
   proton [extracellular space] + D-lactate [extracellular space] ⇌ proton [cytosol] + D-lactate [cytosol]

38. Ethanolamine transport in via proton symport (ETHAt2)
   Ethanolamine [extracellular space] + proton [extracellular space] → Ethanolamine [cytosol] + proton [cytosol]
   Genes: uncultured_Blautia_sp_ERR1022314.RAST.CDS.69

39. ethanesulfonate transport via ABC system (ETHSO3abc)
   ATP [cytosol] + ethanesulfonate [extracellular space] + Water [cytosol] → ADP [cytosol] + ethanesulfonate [cytosol] + proton [cytosol] + hydrogenphosphate [cytosol]
   Genes: uncultured_Blautia_sp_ERR1022314.RAST.CDS.671

40. ethanol reversible transport via proton symport (ETOHt2r)
   Ethanol [extracellular space] + proton [extracellular space] ⇌ Ethanol [cytosol] + proton [cytosol]

41. Transport of Iron (Fe2+) (FE2t)
   Fe2+ [extracellular space] → Fe2+ [cytosol]
   Genes: uncultured_Blautia_sp_ERR1022314.RAST.CDS.4924 or uncultured_Blautia_sp_ERR1022314.RAST.CDS.5068 or uncultured_Blautia_sp_ERR1022314.RAST.CDS.4395 or uncultured_Blautia_sp_ERR1022314.RAST.CDS.3449 or uncultured_Blautia_sp_ERR1022314.RAST.CDS.1953

42. iron (III) transport via ABC system (FE3abc), EC 3.6.3.30
   ATP [cytosol] + Fe3+ [extracellular space] + Water [cytosol] → ADP [cytosol] + Fe3+ [cytosol] + proton [cytosol] + hydrogenphosphate [cytosol]
   Genes: uncultured_Blautia_sp_ERR1022314.RAST.CDS.4246

43. Folate Transport via Proton Symport (FOLt)
   Folate [extracellular space] + proton [extracellular space] ⇌ Folate [cytosol] + proton [cytosol]

44. D-fructose transport via PEP:Pyr PTS (FRUpts)
   D-Fructose [extracellular space] + Phosphoenolpyruvate [cytosol] → D-Fructose 1-phosphate [cytosol] + Pyruvate [cytosol]
   Genes: ((uncultured_Blautia_sp_ERR1022314.RAST.CDS.5633 or uncultured_Blautia_sp_ERR1022314.RAST.CDS.4849 or uncultured_Blautia_sp_ERR1022314.RAST.CDS.5142) and uncultured_Blautia_sp_ERR1022314.RAST.CDS.5635) or uncultured_Blautia_sp_ERR1022314.RAST.CDS.4065 or uncultured_Blautia_sp_ERR1022314.RAST.CDS.4065 or uncultured_Blautia_sp_ERR1022314.RAST.CDS.4065

45. fumarate reversible transport via symport (FUMt2r)
   Fumarate [extracellular space] + proton [extracellular space] ⇌ Fumarate [cytosol] + proton [cytosol]
   Genes: uncultured_Blautia_sp_ERR1022314.RAST.CDS.1246 or uncultured_Blautia_sp_ERR1022314.RAST.CDS.1317 or uncultured_Blautia_sp_ERR1022314.RAST.CDS.4146 or uncultured_Blautia_sp_ERR1022314.RAST.CDS.2487 or uncultured_Blautia_sp_ERR1022314.RAST.CDS.1804 or uncultured_Blautia_sp_ERR1022314.RAST.CDS.2919

46. Galactitol transport via PEP:Pyr PTS (GALTpts)
   galactitol [extracellular space] + Phosphoenolpyruvate [cytosol] → Galactitol 1-phosphate [cytosol] + Pyruvate [cytosol]
   Genes: uncultured_Blautia_sp_ERR1022314.RAST.CDS.5630 or (uncultured_Blautia_sp_ERR1022314.RAST.CDS.5635 and (uncultured_Blautia_sp_ERR1022314.RAST.CDS.5142 or uncultured_Blautia_sp_ERR1022314.RAST.CDS.4849 or uncultured_Blautia_sp_ERR1022314.RAST.CDS.5633)) or uncultured_Blautia_sp_ERR1022314.RAST.CDS.5628

47. D-galactose transport via ABC system (GALabc), EC 3.6.3.17
   ATP [cytosol] + D-Galactose [extracellular space] + Water [cytosol] → ADP [cytosol] + D-Galactose [cytosol] + proton [cytosol] + hydrogenphosphate [cytosol]
   Genes: uncultured_Blautia_sp_ERR1022314.RAST.CDS.5340

48. D-glucosamine transport via PEP:Pyr PTS (GAMpts)
   D-Glucosamine [extracellular space] + Phosphoenolpyruvate [cytosol] → D-Glucosamine 6-phosphate [cytosol] + Pyruvate [cytosol]
   Genes: uncultured_Blautia_sp_ERR1022314.RAST.CDS.5635 and (uncultured_Blautia_sp_ERR1022314.RAST.CDS.5142 or uncultured_Blautia_sp_ERR1022314.RAST.CDS.5633 or uncultured_Blautia_sp_ERR1022314.RAST.CDS.4849)

49. D-glucose transport via PEP:Pyr PTS (GLCpts)
   D-glucose [extracellular space] + Phosphoenolpyruvate [cytosol] → D-Glucose 6-phosphate [cytosol] + Pyruvate [cytosol]
   Genes: (uncultured_Blautia_sp_ERR1022314.RAST.CDS.5635 and (uncultured_Blautia_sp_ERR1022314.RAST.CDS.5633 or uncultured_Blautia_sp_ERR1022314.RAST.CDS.4849 or uncultured_Blautia_sp_ERR1022314.RAST.CDS.5142)) or uncultured_Blautia_sp_ERR1022314.RAST.CDS.5634 or (uncultured_Blautia_sp_ERR1022314.RAST.CDS.4082 or uncultured_Blautia_sp_ERR1022314.RAST.CDS.4681 or uncultured_Blautia_sp_ERR1022314.RAST.CDS.2716)

50. L-glutamate transport via proton symport, reversible (GLUt2r)
   L-glutamate [extracellular space] + proton [extracellular space] ⇌ L-glutamate [cytosol] + proton [cytosol]
   Genes: (uncultured_Blautia_sp_ERR1022314.RAST.CDS.4152 or uncultured_Blautia_sp_ERR1022314.RAST.CDS.6075 or uncultured_Blautia_sp_ERR1022314.RAST.CDS.2471) or uncultured_Blautia_sp_ERR1022314.RAST.CDS.5844

51. Glycyl-L-asparagine transport via ABC system (GLYASNabc)
   ATP [cytosol] + Glycyl-L-asparagine [extracellular space] + Water [cytosol] → ADP [cytosol] + Glycyl-L-asparagine [cytosol] + proton [cytosol] + hydrogenphosphate [cytosol]
   Genes: (uncultured_Blautia_sp_ERR1022314.RAST.CDS.1343 or uncultured_Blautia_sp_ERR1022314.RAST.CDS.2638 or uncultured_Blautia_sp_ERR1022314.RAST.CDS.3690) or uncultured_Blautia_sp_ERR1022314.RAST.CDS.4887 or uncultured_Blautia_sp_ERR1022314.RAST.CDS.2636

52. Glycyl-L-aspartate transport via ABC system (GLYASPabc)
   ATP [cytosol] + Glycyl-L-aspartate [extracellular space] + Water [cytosol] → ADP [cytosol] + Glycyl-L-aspartate [cytosol] + proton [cytosol] + hydrogenphosphate [cytosol]
   Genes: (uncultured_Blautia_sp_ERR1022314.RAST.CDS.2638 or uncultured_Blautia_sp_ERR1022314.RAST.CDS.1343 or uncultured_Blautia_sp_ERR1022314.RAST.CDS.3690) or uncultured_Blautia_sp_ERR1022314.RAST.CDS.4887 or uncultured_Blautia_sp_ERR1022314.RAST.CDS.2636

53. Glycine betaine transport via ABC system (GLYBabc)
   ATP [cytosol] + glycine betaine [extracellular space] + Water [cytosol] → ADP [cytosol] + glycine betaine [cytosol] + proton [cytosol] + hydrogenphosphate [cytosol]
   Genes: uncultured_Blautia_sp_ERR1022314.RAST.CDS.4564 or (uncultured_Blautia_sp_ERR1022314.RAST.CDS.2511 or uncultured_Blautia_sp_ERR1022314.RAST.CDS.2512)

54. Gly-Cys ABC transporter (GLYCYSabc)
   ATP [cytosol] + Gly-Cys [extracellular space] + Water [cytosol] → ADP [cytosol] + Gly-Cys [cytosol] + proton [cytosol] + hydrogenphosphate [cytosol]
   Genes: (uncultured_Blautia_sp_ERR1022314.RAST.CDS.3690 or uncultured_Blautia_sp_ERR1022314.RAST.CDS.2638 or uncultured_Blautia_sp_ERR1022314.RAST.CDS.1343) or uncultured_Blautia_sp_ERR1022314.RAST.CDS.4887 or (uncultured_Blautia_sp_ERR1022314.RAST.CDS.2635 or uncultured_Blautia_sp_ERR1022314.RAST.CDS.5824 or uncultured_Blautia_sp_ERR1022314.RAST.CDS.1485) or (uncultured_Blautia_sp_ERR1022314.RAST.CDS.1484 or uncultured_Blautia_sp_ERR1022314.RAST.CDS.1766 or uncultured_Blautia_sp_ERR1022314.RAST.CDS.2634 or uncultured_Blautia_sp_ERR1022314.RAST.CDS.5823 or uncultured_Blautia_sp_ERR1022314.RAST.CDS.5055) or uncultured_Blautia_sp_ERR1022314.RAST.CDS.2636

55. Glycyl-L-glutamine transport via ABC system (GLYGLNabc)
   ATP [cytosol] + Glycyl-L-glutamine [extracellular space] + Water [cytosol] → ADP [cytosol] + Glycyl-L-glutamine [cytosol] + proton [cytosol] + hydrogenphosphate [cytosol]
   Genes: (uncultured_Blautia_sp_ERR1022314.RAST.CDS.2638 or uncultured_Blautia_sp_ERR1022314.RAST.CDS.1343 or uncultured_Blautia_sp_ERR1022314.RAST.CDS.3690) or uncultured_Blautia_sp_ERR1022314.RAST.CDS.4887 or uncultured_Blautia_sp_ERR1022314.RAST.CDS.2636

56. Glycyl-L-glutamate transport via ABC system (GLYGLUabc)
   ATP [cytosol] + Glycyl-L-glutamate [extracellular space] + Water [cytosol] → ADP [cytosol] + Glycyl-L-glutamate [cytosol] + proton [cytosol] + hydrogenphosphate [cytosol]
   Genes: (uncultured_Blautia_sp_ERR1022314.RAST.CDS.3690 or uncultured_Blautia_sp_ERR1022314.RAST.CDS.1343 or uncultured_Blautia_sp_ERR1022314.RAST.CDS.2638) or uncultured_Blautia_sp_ERR1022314.RAST.CDS.4887 or uncultured_Blautia_sp_ERR1022314.RAST.CDS.2636

57. Transport of Glycylleucine by the Apical Pept1 Amino Acid Transporters (GLYLEUPEPT1tc)
   Glycylleucine [extracellular space] + proton [extracellular space] → Glycylleucine [cytosol] + proton [cytosol]
   Genes: (uncultured_Blautia_sp_ERR1022314.RAST.CDS.3690 or uncultured_Blautia_sp_ERR1022314.RAST.CDS.2638 or uncultured_Blautia_sp_ERR1022314.RAST.CDS.1343) or uncultured_Blautia_sp_ERR1022314.RAST.CDS.4887 or uncultured_Blautia_sp_ERR1022314.RAST.CDS.2636

58. Glycyl-L-methionine transport via ABC system (GLYMETabc)
   ATP [cytosol] + Glycyl-L-methionine [extracellular space] + Water [cytosol] → ADP [cytosol] + Glycyl-L-methionine [cytosol] + proton [cytosol] + hydrogenphosphate [cytosol]
   Genes: (uncultured_Blautia_sp_ERR1022314.RAST.CDS.2638 or uncultured_Blautia_sp_ERR1022314.RAST.CDS.1343 or uncultured_Blautia_sp_ERR1022314.RAST.CDS.3690) or uncultured_Blautia_sp_ERR1022314.RAST.CDS.4887 or uncultured_Blautia_sp_ERR1022314.RAST.CDS.2636

59. Glycyl-L-phenylalanine transport via ABC system (GLYPHEabc)
   ATP [cytosol] + Glycylphenylalanine [extracellular space] + Water [cytosol] → ADP [cytosol] + Glycylphenylalanine [cytosol] + proton [cytosol] + hydrogenphosphate [cytosol]
   Genes: (uncultured_Blautia_sp_ERR1022314.RAST.CDS.3690 or uncultured_Blautia_sp_ERR1022314.RAST.CDS.1343 or uncultured_Blautia_sp_ERR1022314.RAST.CDS.2638) or uncultured_Blautia_sp_ERR1022314.RAST.CDS.4887 or uncultured_Blautia_sp_ERR1022314.RAST.CDS.2636

60. Glycyl-L-proline transport via ABC system (GLYPROabc)
   ATP [cytosol] + Glycylproline [extracellular space] + Water [cytosol] → ADP [cytosol] + Glycylproline [cytosol] + proton [cytosol] + hydrogenphosphate [cytosol]
   Genes: (uncultured_Blautia_sp_ERR1022314.RAST.CDS.3690 or uncultured_Blautia_sp_ERR1022314.RAST.CDS.2638 or uncultured_Blautia_sp_ERR1022314.RAST.CDS.1343) or uncultured_Blautia_sp_ERR1022314.RAST.CDS.4887 or uncultured_Blautia_sp_ERR1022314.RAST.CDS.2636

61. Glycyl-L-tyrosine transport via ABC system (GLYTYRabc)
   ATP [cytosol] + Glycyl-L-tyrosine [extracellular space] + Water [cytosol] → ADP [cytosol] + Glycyl-L-tyrosine [cytosol] + proton [cytosol] + hydrogenphosphate [cytosol]
   Genes: (uncultured_Blautia_sp_ERR1022314.RAST.CDS.3690 or uncultured_Blautia_sp_ERR1022314.RAST.CDS.2638 or uncultured_Blautia_sp_ERR1022314.RAST.CDS.1343) or uncultured_Blautia_sp_ERR1022314.RAST.CDS.4887 or uncultured_Blautia_sp_ERR1022314.RAST.CDS.2636

62. glycine reversible transport via sodium symport (GLYt4r)
   Glycine [extracellular space] + Sodium [extracellular space] ⇌ Glycine [cytosol] + Sodium [cytosol]
   Genes: uncultured_Blautia_sp_ERR1022314.RAST.CDS.5280 or uncultured_Blautia_sp_ERR1022314.RAST.CDS.2418

63. H2O Transport via Diffusion (H2Ot)
   Water [extracellular space] ⇌ Water [cytosol]

64. Heme transport via ABC system (HEMEti), EC 3.6.3.41
   ATP [cytosol] + Water [cytosol] + Protoheme [extracellular space] → ADP [cytosol] + proton [cytosol] + Protoheme [cytosol] + hydrogenphosphate [cytosol]

65. hexanesulfonate transport via ABC system (HEXSabc)
   ATP [cytosol] + Water [cytosol] + hexanesulfonate [extracellular space] → ADP [cytosol] + proton [cytosol] + hexanesulfonate [cytosol] + hydrogenphosphate [cytosol]
   Genes: uncultured_Blautia_sp_ERR1022314.RAST.CDS.671

66. Mercury (Hg+2) ABC transporter (HG2abc)
   ATP [cytosol] + Water [cytosol] + Hg2+ [cytosol] → ADP [cytosol] + proton [cytosol] + Hg2+ [extracellular space] + hydrogenphosphate [cytosol]
   Genes: uncultured_Blautia_sp_ERR1022314.RAST.CDS.1268 or uncultured_Blautia_sp_ERR1022314.RAST.CDS.3601 or uncultured_Blautia_sp_ERR1022314.RAST.CDS.2627 or uncultured_Blautia_sp_ERR1022314.RAST.CDS.2137 or uncultured_Blautia_sp_ERR1022314.RAST.CDS.2626 or uncultured_Blautia_sp_ERR1022314.RAST.CDS.6533 or uncultured_Blautia_sp_ERR1022314.RAST.CDS.5831 or uncultured_Blautia_sp_ERR1022314.RAST.CDS.3351 or uncultured_Blautia_sp_ERR1022314.RAST.CDS.1752 or uncultured_Blautia_sp_ERR1022314.RAST.CDS.3877 or uncultured_Blautia_sp_ERR1022314.RAST.CDS.4675

67. L-isoleucine transport via ABC system (ILEabc)
   ATP [cytosol] + Water [cytosol] + L-isoleucine [extracellular space] → ADP [cytosol] + proton [cytosol] + L-isoleucine [cytosol] + hydrogenphosphate [cytosol]
   Genes: (uncultured_Blautia_sp_ERR1022314.RAST.CDS.3146 or uncultured_Blautia_sp_ERR1022314.RAST.CDS.1865 or uncultured_Blautia_sp_ERR1022314.RAST.CDS.6057 or uncultured_Blautia_sp_ERR1022314.RAST.CDS.2216 or uncultured_Blautia_sp_ERR1022314.RAST.CDS.3666 or uncultured_Blautia_sp_ERR1022314.RAST.CDS.6633) or (uncultured_Blautia_sp_ERR1022314.RAST.CDS.6631 or uncultured_Blautia_sp_ERR1022314.RAST.CDS.6059) or (uncultured_Blautia_sp_ERR1022314.RAST.CDS.2215 or uncultured_Blautia_sp_ERR1022314.RAST.CDS.5817 or uncultured_Blautia_sp_ERR1022314.RAST.CDS.6634 or uncultured_Blautia_sp_ERR1022314.RAST.CDS.3667 or uncultured_Blautia_sp_ERR1022314.RAST.CDS.3147 or uncultured_Blautia_sp_ERR1022314.RAST.CDS.1864 or uncultured_Blautia_sp_ERR1022314.RAST.CDS.6056) or uncultured_Blautia_sp_ERR1022314.RAST.CDS.5813 or (uncultured_Blautia_sp_ERR1022314.RAST.CDS.3145 or uncultured_Blautia_sp_ERR1022314.RAST.CDS.6058 or uncultured_Blautia_sp_ERR1022314.RAST.CDS.1866 or uncultured_Blautia_sp_ERR1022314.RAST.CDS.2217 or uncultured_Blautia_sp_ERR1022314.RAST.CDS.6632) or uncultured_Blautia_sp_ERR1022314.RAST.CDS.5812 or (uncultured_Blautia_sp_ERR1022314.RAST.CDS.2218 or uncultured_Blautia_sp_ERR1022314.RAST.CDS.1867 or uncultured_Blautia_sp_ERR1022314.RAST.CDS.3144) or (uncultured_Blautia_sp_ERR1022314.RAST.CDS.1863 or uncultured_Blautia_sp_ERR1022314.RAST.CDS.2214 or uncultured_Blautia_sp_ERR1022314.RAST.CDS.6635 or uncultured_Blautia_sp_ERR1022314.RAST.CDS.3148 or uncultured_Blautia_sp_ERR1022314.RAST.CDS.6055 or uncultured_Blautia_sp_ERR1022314.RAST.CDS.3668)

68. isethionate transport via ABC system (ISETACabc)
   ATP [cytosol] + Water [cytosol] + Isethionic acid [extracellular space] → ADP [cytosol] + proton [cytosol] + Isethionic acid [cytosol] + hydrogenphosphate [cytosol]
   Genes: uncultured_Blautia_sp_ERR1022314.RAST.CDS.671

69. Potassium ABC transporter (Kabc), EC 3.6.3.10, 3.6.3.12
   ATP [cytosol] + Water [cytosol] + potassium [extracellular space] → ADP [cytosol] + proton [cytosol] + potassium [cytosol] + hydrogenphosphate [cytosol]
   Genes: (uncultured_Blautia_sp_ERR1022314.RAST.CDS.5620 or uncultured_Blautia_sp_ERR1022314.RAST.CDS.2504) or (uncultured_Blautia_sp_ERR1022314.RAST.CDS.5622 or uncultured_Blautia_sp_ERR1022314.RAST.CDS.2506) or (uncultured_Blautia_sp_ERR1022314.RAST.CDS.5621 or uncultured_Blautia_sp_ERR1022314.RAST.CDS.2505)

70. potassium transport via uniport reversible (facilitated diffusion) (Kt1r)
   potassium [extracellular space] ⇌ potassium [cytosol]

71. potassium irreversible transport  via proton symport (Kt2)
   proton [extracellular space] + potassium [extracellular space] → proton [cytosol] + potassium [cytosol]
   Genes: (uncultured_Blautia_sp_ERR1022314.RAST.CDS.143 or uncultured_Blautia_sp_ERR1022314.RAST.CDS.5132) or (uncultured_Blautia_sp_ERR1022314.RAST.CDS.5131 or uncultured_Blautia_sp_ERR1022314.RAST.CDS.142)